Organism: Cardamine hirsuta
Source: MapMan bin assignment (PLAZA 5.0)

Genes assigned to this bin (1):
- CARHR210060

MapMan bin: Phytohormone action > ethylene > perception and signal transduction > signal transducer (EIN2)
Identifier: 11.5.2.6
Parent bin: Phytohormone action > ethylene > perception and signal transduction
